Exchange and demand reactions in Salinicoccus carnicancri Crm
Subsystem of EMBL GEMs Salinicoccus carnicancri Crm, a genome-scale metabolic model of Salinicoccus carnicancri Crm. It holds 163 reactions.

Boundary reactions, extracellular space, both ways: (S)-Propane-1,2-diol; D-Glucose; H2O; 2',3'-Cyclic AMP; 2',3'-Cyclic CMP; 2',3'-Cyclic GMP; 2',3'-Cyclic UMP; Meso-2,6-Diaminoheptanedioate; H+; 2 Hydroxymethyl phenol; 2-Phosphoglycolate; L-Leucine; 3'-AMP; 3'-cmp; 3'-GMP; 3'-UMP; L-Alanine; Chloride; L-alanine-D-glutamate-meso-2,6-diaminoheptanedioate-D-alanine; L-Arabinose; L Arabinitol; 4-Aminobutanoate; Acetoacetate; Acetaldehyde; N-Acetyl-D-glucosamine; Choline; N-Acetylneuraminate; Phosphate; Riboflavin; Adenosine; Ammonium; 2-Oxoglutarate; L-Malate; D-Alanyl-D-alanine; D-Alanine; L-Glutamine; Glycine; L-Serine; L-Arginine; Cys-Gly; Maltose; Maltotriose; N-Acetyl-D-glucosamine(anhydrous)N-Acetylmuramic acid; D Arabinose; Fe3+; Arbutin; L-Lysine; Ornithine; L-Aspartate; Potassium; L-Proline; Cellobiose; Methanol; Alpha Methyl D glucoside; Beta Methylglucoside; Butanesulfonate; Butyrate (n-C4:0); Calcium; 1,5-Diaminopentane; Catechol; Magnesium; Mn2+; Co2+; Zinc; Succinate; CO2; Cytosine; Cu2+; O2; L-Glutamate; Cytidine; Diacetyl; Deoxycytidine; D-Lactate; Deoxyribose; D-Serine; Ethanolamine; Fe2+; Folate; D-Fructose; D-Galactose; D-Galactonate; Galactitol; D-Glucosamine; Reduced glutathione; D-Gluconate; D Gluconate; D-Glyceraldehyde; Glycine betaine; Glycolate; Glycerol; 4-Amino-4-deoxy-L-arabinose modified core oligosaccharide lipid A (G. metallireducens, variant 1); Guanosine; Oxidized glutathione; Hydrogen peroxide; Guanine; Hydrogen sulfide; 3-hydroxycinnamic acid; Hexanesulfonate; 4-Hydroxyphenylacetate; Hydroquinone; Hypoxanthine; Hexanoate (n-C6:0); Taurine; Indole 3 acetaldehyde; L-Isoleucine; Myo-Inositol; KDO(2)-lipid IV(A); Lactose; L-Lactate; D-Malate; Maltohexaose; D-Mannose; Two linked disacharide pentapeptide murein units (uncrosslinked, middle of chain); Two disacharide linked murein units, pentapeptide crosslinked tetrapeptide (A2pm->D-ala) (middle of chain); Two disacharide linked murein units, pentapeptide corsslinked tripeptide (A2pm->A2pm) (middle of chain); Three linked disacharide pentapeptide murein units (uncrosslinked, middle of chain); Three disacharide linked murein units (pentapeptide crosslinked tetrapeptide (A2pm->D-ala) tetrapeptide corsslinked tetrapeptide (A2pm->D-ala)) (middle of chain); Melibiose; L-Methionine; L Methionine S oxide; L methionine R oxide; D-Mannitol; Molybdate; Undecaprenyl-diphospho-N-acetylmuramoyl-(N-acetylglucosamine)-L-ala-D-glu-meso-2,6-diaminopimeloyl-D-ala-D-ala; Undecaprenyl diphosphate; Methanesulfonate; Nitrate; Nitric oxide; Uridine; (R)-Pantothenate; Propionate (n-C3:0); Pullulan (n=1200 repeat units, alpha-1,4 and alph-1,6 bounds); Pyridoxine; Pyruvate; Sulfate; Urate; L-Valine; Raffinose; Ribitol; Spermidine; Urea; Salicin; D-Sorbitol; Shikimate; Sulfur; Sucrose; L-tartrate; Thiamin; Thymidine.

Boundary reactions, extracellular space, both ways: Thymine; Trimethylamine; Trimethylamine N-oxide; Trehalose; Undecaprenyl phosphate; Uracil; Xanthine.

Boundary reactions, cytosol, leaves the system: 5'-deoxyribose; Bis-molybdopterin guanine dinucleotide; Heme O; Lipoate (protein bound); (2R,4S)-2-methyl-2,3,3,4-tetrahydroxytetrahydrofuran; Oxamate.